MapMan bin: Protein homeostasis > protein quality control > ER Quality Control (ERQC) machinery > calnexin/calreticulin chaperone system > CNX-CRT cycle
Species: Oryza brachyantha
Database: MapMan bin assignment (PLAZA 5.0)
Identifier: 19.1.1.1.1
Parent bin: Protein homeostasis > protein quality control > ER Quality Control (ERQC) machinery > calnexin/calreticulin chaperone system
Child terms with annotated genes: Protein homeostasis > protein quality control > ER Quality Control (ERQC) machinery > calnexin/calreticulin chaperone system > CNX-CRT cycle > lectin chaperone (CNX) (1); Protein homeostasis > protein quality control > ER Quality Control (ERQC) machinery > calnexin/calreticulin chaperone system > CNX-CRT cycle > lectin chaperone (CRT) (4)

Protein homeostasis > protein quality control > ER Quality Control (ERQC) machinery > calnexin/calreticulin chaperone system > CNX-CRT cycle > lectin chaperone (CNX) (1):
OB04G18430

Protein homeostasis > protein quality control > ER Quality Control (ERQC) machinery > calnexin/calreticulin chaperone system > CNX-CRT cycle > lectin chaperone (CRT) (4):
- OB03G46940
- LOC102721552 (calreticulin-3-like)
- OB01G49000
- OB07G16440
